# Nitrogen metabolism - Aeromonas sanarellii
KEGG pathway asaa00910
Organism: Aeromonas sanarellii (Prokaryotes > Bacteria > other Gammaproteobacteria > Aeromonas)
Derived from the reference map by orthology, which does not show that the pathway is active here.
Class: Metabolism > Energy metabolism

## Dissimilatory nitrate reduction, nitrate => ammonia (module M00530, complete in this genome)
(1) Nitrate => Nitrite. Nitrite + Acceptor + H2O <=> Nitrate + Reduced acceptor (R00798, EC 1.7.99.-). Catalysed by nitrate reductase (cytochrome): napA (KXJ75_08390); nitrate reductase (cytochrome), electron transfer subunit: KXJ75_08405. Alternatively: 2 Ferrocytochrome + Nitrate <=> 2 Ferricytochrome + Nitrite + H2O (R03071, EC 1.9.6.1). Catalysed by nitrate reductase (cytochrome): napA.
(2) Nitrite => Ammonia. Ammonia + 3 NAD+ + 2 H2O <=> Nitrite + 3 NADH + 3 H+ (R00787, EC 1.7.1.15). Catalysed by nitrite reductase (NADH) large subunit: nirB (KXJ75_05040), nirB (KXJ75_23290); nitrite reductase (NADH) small subunit: nirD (KXJ75_05045), nirD (KXJ75_23295). Alternatively: Ammonia + 2 H2O + 6 Ferricytochrome c <=> Nitrite + 6 Ferrocytochrome c + 6 H+ (R05712, EC 1.7.2.2). Catalysed by nitrite reductase (cytochrome c-552): nrfA (KXJ75_13155).

## Further reactions
* Nitrous oxide => Nitrogen. Nitrogen + 2 Ferricytochrome c + H2O <=> Nitrous oxide + 2 Ferrocytochrome c + 2 H+ (R02804, EC 1.7.2.4). Catalysed by nitrous-oxide reductase: KXJ75_18930.
* Carbamoyl phosphate => Carbamate. ATP + Carbamate <=> ADP + Carbamoyl phosphate (R01395, EC 2.7.2.2). Catalysed by carbamate kinase: arcC (KXJ75_23060).
* Ammonia => L-Glutamine. ATP + L-Glutamate + Ammonia <=> ADP + Orthophosphate + L-Glutamine (R00253, EC 6.3.1.2). Catalysed by glutamine synthetase: glnA (KXJ75_01165), KXJ75_23410.
* L-Glutamate <=> Ammonia. L-Glutamate + NADP+ + H2O <=> 2-Oxoglutarate + Ammonia + NADPH + H+ (R00248, EC 1.4.1.13, 1.4.1.4). Catalysed by glutamate dehydrogenase (NADP+): gdhA (KXJ75_08650); glutamate synthase (NADPH) small chain: KXJ75_14765.
* L-Glutamine => L-Glutamate. 2 L-Glutamate + NADP+ <=> L-Glutamine + 2-Oxoglutarate + NADPH + H+ (R00114, EC 1.4.1.13). Catalysed by glutamate synthase (NADPH) small chain: KXJ75_14765.
* CO2 => HCO3-. HCO3- + H+ <=> CO2 + H2O (R10092, EC 4.2.1.1). Catalysed by carbonic anhydrase: can (KXJ75_01685); carbonic anhydrase: KXJ75_05060.
* Hydroxylamine => Ammonia. Ammonia + NAD+ + H2O <=> Hydroxylamine + NADH + H+ (R00143, EC 1.7.99.1). Catalysed by hydroxylamine reductase: hcp (KXJ75_18505).
* 2-Nitropropane => Nitrite. Ethylnitronate + Oxygen + Reduced FMN <=> Acetaldehyde + Nitrite + FMN + H2O (R00025, EC 1.13.12.16). Catalysed by nitronate monooxygenase: KXJ75_19670.

## Other genes on the map
* KXJ75_05025: ABC transporter substrate-binding protein [K15576]
* KXJ75_05030: ABC transporter permease [K15577]
* KXJ75_05035: ABC transporter ATP-binding protein [K15578; EC 7.3.2.4]

## Modules complete in this genome
* Dissimilatory nitrate reduction, nitrate => ammonia (M00530)
